A KEGG organism pathway
Organism: Streptococcus pasteurianus (Prokaryotes > Bacteria > Bacilli > Streptococcus)
Genes are placed on KEGG's reference pathway by orthology. The organism may not use every step.

Reactions:
* 2-Amino-3-carboxymuconate semialdehyde => 2-Aminomuconate semialdehyde. 2-Amino-3-carboxymuconate semialdehyde <=> 2-Aminomuconate semialdehyde + CO2 (R04323, EC 4.1.1.45). Catalysed by aminocarboxymuconate-semialdehyde decarboxylase: SGPB_0737.
* 2-Oxoadipate => Glutaryl-CoA. 2-Oxoadipate + CoA + NAD+ <=> Glutaryl-CoA + CO2 + NADH + H+ (R01933, EC 1.2.1.-). Catalysed by dihydrolipoyl dehydrogenase: pdhD (SGPB_0744).

This pathway is Tryptophan metabolism - Streptococcus pasteurianus.
KEGG pathway stb00380
Class: Metabolism > Amino acid metabolism
